MapMan bin: Coenzyme metabolism > tetrapyrrol biosynthesis > uroporphyrinogen III formation > porphobilinogen deaminase
Species: Populus trichocarpa
Database: MapMan bin assignment (PLAZA 5.0)
Identifier: 7.12.2.2
Parent bin: Coenzyme metabolism > tetrapyrrol biosynthesis > uroporphyrinogen III formation

Genes assigned to this bin (2):
- LOC7457180 (porphobilinogen deaminase, chloroplastic)
- LOC7486372 (porphobilinogen deaminase, chloroplastic)
